FAD biosynthesis in Secundilactobacillus mixtipabuli

Class: Cofactor biosynthesis. Proteins placed by automatic annotation (unreviewed entries).

Sub-pathway: FAD from FMN
Step 1 of 1: FAD synthase (EC 2.7.7.2); riboflavin kinase (EC 2.7.1.26). Genes: ribF (IWT30_01495, A0A1Z5ICY5)
  FMN + ATP + H(+) = FAD + diphosphate [RHEA:17237]
  riboflavin + ATP = FMN + ADP + H(+) [RHEA:14357]
